DNA damage response > DNA damage sensing and signalling > DNA damage checkpoint activation
Zostera marina, MapMan bin assignment (PLAZA 5.0)

Identifier: 14.1.3
Parent bin: DNA damage response > DNA damage sensing and signalling
Child terms with annotated genes: DNA damage response > DNA damage sensing and signalling > DNA damage checkpoint activation > ATR-ATRIP DNA damage sensor complex (1); DNA damage response > DNA damage sensing and signalling > DNA damage checkpoint activation > 9-1-1 DNA damage sensor complex (3); DNA damage response > DNA damage sensing and signalling > DNA damage checkpoint activation > 9-1-1 complex recruiting factor (RAD17) (1); DNA damage response > DNA damage sensing and signalling > DNA damage checkpoint activation > checkpoint activation factor (MEI1) (1)

DNA damage response > DNA damage sensing and signalling > DNA damage checkpoint activation > ATR-ATRIP DNA damage sensor complex (1):
- Zosma06g11630

DNA damage response > DNA damage sensing and signalling > DNA damage checkpoint activation > 9-1-1 DNA damage sensor complex (3):
- Zosma01g17970
- Zosma03g11830
- Zosma04g15270

DNA damage response > DNA damage sensing and signalling > DNA damage checkpoint activation > 9-1-1 complex recruiting factor (RAD17) (1):
- Zosma15g00200

DNA damage response > DNA damage sensing and signalling > DNA damage checkpoint activation > checkpoint activation factor (MEI1) (1):
- Zosma04g23980
